Zymosterol biosynthesis in Clarias magur

Class: Steroid biosynthesis. Proteins placed by automatic annotation (unreviewed entries).

Sub-pathway: zymosterol from lanosterol
Step 5 of 6: 3beta-hydroxysteroid 3-dehydrogenase (EC 1.1.1.270); 17beta-estradiol 17-dehydrogenase (EC 1.1.1.62); 3beta-(or 20alpha)-hydroxysteroid dehydrogenase (EC 1.1.1.210). Genes: hsd17b7 (DAT39_011226, A0A8J4U1H1)
  a 3beta-hydroxysteroid + NADP(+) = a 3-oxosteroid + NADPH + H(+) [RHEA:34787]
  3-dehydro-4alpha-methylzymosterol + NADPH + H(+) = 4alpha-methylzymosterol + NADP(+) [RHEA:36379]
  17beta-estradiol + NADP(+) = estrone + NADPH + H(+) [RHEA:24616]
  5alpha-androstane-3beta,17beta-diol + NADP(+) = 17beta-hydroxy-5alpha-androstan-3-one + NADPH + H(+) [RHEA:16297]
  zymosterone + NADPH + H(+) = zymosterol + NADP(+) [RHEA:33459]
  5alpha-cholest-8-en-3-one + NADPH + H(+) = 5alpha-cholest-8-en-3beta-ol + NADP(+) [RHEA:46852]
  4alpha-methyl-5alpha-cholest-7-en-3beta-ol + NADP(+) = 4alpha-methyl-5alpha-cholest-7-en-3-one + NADPH + H(+) [RHEA:18409]
  4alpha-methyl-5alpha-cholest-8-en-3-one + NADPH + H(+) = 4alpha-methyl-5alpha-cholest-8-en-3beta-ol + NADP(+) [RHEA:46832]
